Terpenoid backbone biosynthesis - Paenibacillus protaetiae
KEGG pathway pprt00900
Organism: Paenibacillus protaetiae (Prokaryotes > Bacteria > Bacilli > Paenibacillus)
Genes are placed on KEGG's reference pathway by orthology. The organism may not use every step.
Class: Metabolism > Metabolism of terpenoids and polyketides

Terpenoids, also known as isoprenoids, are a large class of natural products consisting of isoprene (C5) units. There are two biosynthetic pathways, the mevalonate pathway and the non-mevalonate pathway or the MEP/DOXP pathway, for the terpenoid building blocks: isopentenyl diphosphate (IPP) and dimethylallyl diphosphate (DMAPP). The action of prenyltransferases then generates higher-order building blocks: geranyl diphosphate (GPP), farsenyl diphosphate (FPP), and geranylgeranyl diphosphate (GGPP), which are the precursors of monoterpenoids (C10), sesquiterpenoids (C15), and diterpenoids (C20), respectively. Condensation of these building blocks gives rise to the precursors of sterols (C30) and carotenoids (C40). The MEP/DOXP pathway is absent in higher animals and fungi, but in green plants the MEP/DOXP and mevalonate pathways co-exist in separate cellular compartments. The MEP/DOXP pathway, operating in the plastids, is responsible for the formation of essential oil monoterpenes and linalyl acetate, some sesquiterpenes, diterpenes, and carotenoids and phytol. The mevalonate pathway, operating in the cytosol, gives rise to triterpenes, sterols, and most sesquiterpenes.

C5 isoprenoid biosynthesis, non-mevalonate pathway (module M00096, complete in this genome)
1. D-Glyceraldehyde 3-phosphate + Pyruvate <=> 1-Deoxy-D-xylulose 5-phosphate. Pyruvate + D-Glyceraldehyde 3-phosphate <=> 1-Deoxy-D-xylulose 5-phosphate + CO2 (R05636, EC 2.2.1.7). Catalysed by 1-deoxy-D-xylulose-5-phosphate synthase: dxs (ET464_07320).
2. 1-Deoxy-D-xylulose 5-phosphate => 2-C-Methyl-D-erythritol 4-phosphate. 2-C-Methyl-D-erythritol 4-phosphate + NADP+ <=> 1-Deoxy-D-xylulose 5-phosphate + NADPH + H+ (R05688, EC 1.1.1.267). Catalysed by 1-deoxy-D-xylulose-5-phosphate reductoisomerase: ET464_03765.
3. 2-C-Methyl-D-erythritol 4-phosphate => 4-(Cytidine 5'-diphospho)-2-C-methyl-D-erythritol. 2-C-Methyl-D-erythritol 4-phosphate + CTP <=> 4-(Cytidine 5'-diphospho)-2-C-methyl-D-erythritol + Diphosphate (R05633, EC 2.7.7.60). Catalysed by 2-C-methyl-D-erythritol 4-phosphate cytidylyltransferase: ispD (ET464_16995).
4. 4-(Cytidine 5'-diphospho)-2-C-methyl-D-erythritol => 2-Phospho-4-(cytidine 5'-diphospho)-2-C-methyl-D-erythritol. 4-(Cytidine 5'-diphospho)-2-C-methyl-D-erythritol + ATP <=> 2-Phospho-4-(cytidine 5'-diphospho)-2-C-methyl-D-erythritol + ADP (R05634, EC 2.7.1.148). Catalysed by 4-diphosphocytidyl-2-C-methyl-D-erythritol kinase: ET464_14785.
5. 2-Phospho-4-(cytidine 5'-diphospho)-2-C-methyl-D-erythritol => 2-C-Methyl-D-erythritol 2,4-cyclodiphosphate. 2-Phospho-4-(cytidine 5'-diphospho)-2-C-methyl-D-erythritol <=> 2-C-Methyl-D-erythritol 2,4-cyclodiphosphate + CMP (R05637, EC 4.6.1.12). Catalysed by 2-C-methyl-D-erythritol 2,4-cyclodiphosphate synthase: ET464_17000.
6. 2-C-Methyl-D-erythritol 2,4-cyclodiphosphate => 1-Hydroxy-2-methyl-2-butenyl 4-diphosphate. 2-C-Methyl-D-erythritol 2,4-cyclodiphosphate + 2 Reduced ferredoxin <=> 1-Hydroxy-2-methyl-2-butenyl 4-diphosphate + H2O + 2 Oxidized ferredoxin (R08689, EC 1.17.7.1). Catalysed by (E)-4-hydroxy-3-methylbut-2-enyl-diphosphate synthase: ET464_00805. Alternatively: 1-Hydroxy-2-methyl-2-butenyl 4-diphosphate + H2O + Oxidized flavodoxin <=> 2-C-Methyl-D-erythritol 2,4-cyclodiphosphate + Reduced flavodoxin (R10859, EC 1.17.7.3). Catalysed by (E)-4-hydroxy-3-methylbut-2-enyl-diphosphate synthase: ET464_00805.
7. 1-Hydroxy-2-methyl-2-butenyl 4-diphosphate => Isopentenyl diphosphate. 1-Hydroxy-2-methyl-2-butenyl 4-diphosphate + 2 Reduced ferredoxin + 2 H+ <=> Isopentenyl diphosphate + 2 Oxidized ferredoxin + H2O (R05884, EC 1.17.7.4). Catalysed by 4-hydroxy-3-methylbut-2-en-1-yl diphosphate reductase: ET464_00060.
8. Isopentenyl diphosphate <=> Dimethylallyl diphosphate (R01123, EC 5.3.3.2). Catalysed by isopentenyl-diphosphate Delta-isomerase: ET464_00700.

C10-C20 isoprenoid biosynthesis, bacteria (module M00364, complete in this genome)
1. Dimethylallyl diphosphate + Isopentenyl diphosphate => Geranyl diphosphate. Dimethylallyl diphosphate + Isopentenyl diphosphate <=> Diphosphate + Geranyl diphosphate (R01658, EC 2.5.1.1). Catalysed by geranylgeranyl diphosphate synthase, type II: ET464_07325.
2. Geranyl diphosphate + Isopentenyl diphosphate => trans,trans-Farnesyl diphosphate. Geranyl diphosphate + Isopentenyl diphosphate <=> Diphosphate + trans,trans-Farnesyl diphosphate (R02003, EC 2.5.1.10). Catalysed by geranylgeranyl diphosphate synthase, type II: ET464_07325.
3. trans,trans-Farnesyl diphosphate + Isopentenyl diphosphate => Geranylgeranyl diphosphate. trans,trans-Farnesyl diphosphate + Isopentenyl diphosphate <=> Diphosphate + Geranylgeranyl diphosphate (R02061, EC 2.5.1.29). Catalysed by geranylgeranyl diphosphate synthase, type II: ET464_07325.

Further reactions
- Acetyl-CoA <=> Acetoacetyl-CoA. 2 Acetyl-CoA <=> CoA + Acetoacetyl-CoA (R00238, EC 2.3.1.9). Catalysed by acetyl-CoA C-acetyltransferase: ET464_04960.
- trans-Anhydromevalonate 5-phosphate => Isopentenyl phosphate. trans-Anhydromevalonate 5-phosphate <=> Isopentenyl phosphate + CO2 (R12895, EC 4.1.1.126). Catalysed by flavin prenyltransferase: ET464_06890.
- 1-Hydroxy-2-methyl-2-butenyl 4-diphosphate => Dimethylallyl diphosphate. Dimethylallyl diphosphate + 2 Oxidized ferredoxin + H2O <=> 1-Hydroxy-2-methyl-2-butenyl 4-diphosphate + 2 Reduced ferredoxin + 2 H+ (R08210, EC 1.17.7.4). Catalysed by 4-hydroxy-3-methylbut-2-en-1-yl diphosphate reductase: ET464_00060.
- trans,trans-Farnesyl diphosphate => di-trans,poly-cis-Undecaprenyl diphosphate. trans,trans-Farnesyl diphosphate + 8 Isopentenyl diphosphate <=> di-trans,poly-cis-Undecaprenyl diphosphate + 8 Diphosphate (R06447, EC 2.5.1.31). Catalysed by undecaprenyl diphosphate synthase: ET464_03755.
- trans,trans-Farnesyl diphosphate => all-trans-Heptaprenyl diphosphate. trans,trans-Farnesyl diphosphate + 4 Isopentenyl diphosphate <=> all-trans-Heptaprenyl diphosphate + 4 Diphosphate (R09247, EC 2.5.1.30). Catalysed by heptaprenyl diphosphate synthase component 1: ET464_06905; heptaprenyl diphosphate synthase component 2: ET464_06880.

Compounds on the reference map, across all species
Pyruvate; Acetyl-CoA; D-Glyceraldehyde 3-phosphate; Isopentenyl diphosphate; Dimethylallyl diphosphate; Acetoacetyl-CoA; Geranyl diphosphate; Geranylgeranyl diphosphate; (S)-3-Hydroxy-3-methylglutaryl-CoA; (R)-Mevalonate; trans,trans-Farnesyl diphosphate; (R)-5-Phosphomevalonate; (2E,6E)-Farnesol; (R)-5-Diphosphomevalonate; all-trans-Hexaprenyl diphosphate; cis-1,4-Polyisoprene; 2-trans,6-trans-Farnesal; all-trans-Nonaprenyl diphosphate; all-trans-Octaprenyl diphosphate; all-trans-Heptaprenyl diphosphate; all-trans-Pentaprenyl diphosphate; Protein C-terminal S-farnesyl-L-cysteine; di-trans,poly-cis-Undecaprenyl diphosphate; Protein C-terminal S-farnesyl-L-cysteine methyl ester; Phytyl diphosphate; ditrans,polycis-Polyprenyl diphosphate; Polyprenol; 2-C-Methyl-D-erythritol 4-phosphate; 4-(Cytidine 5'-diphospho)-2-C-methyl-D-erythritol; 2-Phospho-4-(cytidine 5'-diphospho)-2-C-methyl-D-erythritol; 1-Deoxy-D-xylulose 5-phosphate; 2-C-Methyl-D-erythritol 2,4-cyclodiphosphate; 1-Hydroxy-2-methyl-2-butenyl 4-diphosphate; Isoprene; 2-cis,6-trans-Farnesyl diphosphate; all-trans-Decaprenyl diphosphate; trans,octacis-Decaprenyl diphosphate; Farnesylcysteine; 2-cis,6-cis-Farnesyl diphosphate; tritrans,heptacis-Undecaprenyl diphosphate; trans,polycis-Polyprenyl diphosphate; S-Farnesyl protein; trans,trans-Farnesyl phosphate; Isopentenyl phosphate; (R)-Mevalonate 3-phosphate; (R)-Mevalonate 3,5-bisphosphate; trans-Anhydromevalonate 5-phosphate

Modules complete in this genome
- C10-C20 isoprenoid biosynthesis, bacteria (M00364)
- C5 isoprenoid biosynthesis, non-mevalonate pathway (M00096)

Related pathways
- Glycolysis / Gluconeogenesis; Steroid biosynthesis; Ubiquinone and other terpenoid-quinone biosynthesis; Cysteine and methionine metabolism; Sesquiterpenoid and triterpenoid biosynthesis
